4 hydroxyphenylacetate catabolism in Prevotella fusca JCM 17724 W1435
Subsystem of EMBL GEMs Prevotella fusca JCM 17724 W1435, a genome-scale metabolic model of Prevotella fusca JCM 17724 W1435. It holds 6 reactions and 2 genes.
The model file names no subsystems; reactions are grouped by the subsystem or pathway that their identifiers have in BiGG, VMH, KEGG or MetaCyc, so a group may be only a fragment of its pathway.

1. 4 hydroxyphenylacetate 3 monooxygenase FADH2 (4HOXPACMOF), EC 1.14.14.9
   Flavin adenine dinucleotide reduced + O2 + 4-Hydroxyphenylacetate => Flavin adenine dinucleotide oxidized + H2O + 3-4-Dihydroxyphenylacetate  (cytosol)
   Genes: WP_050696179.1

2. 3 4 dihydroxyphenylacetate 2 3 dioxygenase (DHPDO), EC 1.13.11.15
   O2 + 3-4-Dihydroxyphenylacetate => H+ + 2-Hydroxy-5-carboxymethylmuconate-Semialdehyde  (cytosol)

3. 4 carboxy 2 hydroxymuconate 6 semialdehyde dehydrogenase (CMCMSAD), EC 1.2.1.60
   H2O + Nicotinamide adenine dinucleotide + 2-Hydroxy-5-carboxymethylmuconate-Semialdehyde => 2 H+ + Nicotinamide adenine dinucleotide - reduced + 5-Carboxymethyl-2-hydroxymuconate  (cytosol)

4. 5 carboxy 2 oxohept 3 enedioate decarboxylation (OPTCCL)
   H+ + 5-Carboxy-2-oxohept-3-enedioate => CO2 + 2-Hydroxyhepta-2-4-dienedioate  (cytosol)
   Genes: WP_025077954.1

5. 2hh24dd hydratase (2HH24DDH)
   H2O + 2-Hydroxyhepta-2-4-dienedioate => 4-Hydroxy-2-ketopimelate  (cytosol)

6. 4h2kpi Lyase (4H2KPILY), EC 4.1.2.52
   4-Hydroxy-2-ketopimelate => Pyruvate + Succinic semialdehyde  (cytosol)